One subsystem of EMBL GEMs Thermomonospora curvata DSM 43183, a genome-scale metabolic model of Thermomonospora curvata DSM 43183: 4 reactions and 6 genes.
The model file names no subsystems; reactions are grouped by the subsystem or pathway that their identifiers have in BiGG, VMH, KEGG or MetaCyc, so a group may be only a fragment of its pathway.

- 2-Oxoglutarate + CoA + H+ + Oxidized ferredoxin => CO2 + Succinyl-CoA + Reduced ferredoxin in the cytosol. 2-oxoglutarate synthase (rev) (EC 1.2.7.3), no gene assigned.
- ATP + Bicarbonate + Pyruvate => ADP + H+ + Oxaloacetate + Phosphate in the cytosol. Pyruvate carboxylase (EC 6.4.1.1), encoded by WP_012852063.1 or WP_012854019.1 or (WP_012854019.1 and WP_012854020.1).
- NAD+ + Dihydrolipoamide => H+ + NADH + Lipoamide in the cytosol. Pyruvate dehydrogenase (dihydrolipoamide dehydrogenase) reversible (EC 1.8.1.4), encoded by WP_012854130.1 or (WP_012851573.1 and WP_012854490.1).
- 2-Oxoglutarate + H+ + Lipoamide <=> CO2 + S Succinyldihydrolipoamide in the cytosol. Oxoglutarate dehydrogenase (lipoamide) (EC 1.2.4.2), no gene assigned.

Subsystem: TCA cycle